Organism: Carpinus fangiana
Source: MapMan bin assignment (PLAZA 5.0)

Genes assigned to this bin (3):
- Cfa001376
- Cfa017267
- Cfa024589

MapMan bin: Protein biosynthesis > ribosome biogenesis > large ribosomal subunit (LSU) > LSU proteome > component RPL35a
Identifier: 17.1.2.1.36
Parent bin: Protein biosynthesis > ribosome biogenesis > large ribosomal subunit (LSU) > LSU proteome
